D-alanine biosynthesis in Kaistella jeonii

Class: Amino-acid biosynthesis. Proteins placed by automatic annotation (unreviewed entries).

Sub-pathway: D-alanine from L-alanine
Step 1 of 1: alanine racemase (EC 5.1.1.1). Genes: OA86_06020 (A0A0C1FAK2)
  L-alanine = D-alanine [RHEA:20249]
